One subsystem of EMBL GEMs Buchnera aphidicola str Ua Uroleucon ambrosiae, a genome-scale metabolic model of Buchnera aphidicola str Ua Uroleucon ambrosiae: 3 reactions.
The model file names no subsystems; reactions are grouped by the subsystem or pathway that their identifiers have in BiGG, VMH, KEGG or MetaCyc, so a group may be only a fragment of its pathway.

1. Aldehyde dehydrogenase  hexanal  NAD, EC 1.2.1.3, 1.2.1.36, 1.2.1.48
   H2O + NAD+ + Hexanal → 2 H+ + Hexanoate (n-C6:0) + NADH  (cytosol)

2. FORAMD, EC 3.5.1.49
   H2O + Formamide → Formate + Ammonium  (cytosol)

3. Tartrate decarboxylase, EC 4.1.1.73
   H+ + L-tartrate → CO2 + (R)-Glycerate  (cytosol)

Subsystem: Carbohydrates and related molecules